Peroxisome - Methanobacterium paludis
KEGG pathway mew04146
Organism: Methanobacterium paludis (Prokaryotes > Archaea > Methanobacteriota > Methanobacterium)
Derived from the reference map by orthology, which does not show that the pathway is active here.
Class: Cellular Processes > Transport and catabolism

## Genes
- MSWAN_2166: Long-chain-fatty-acid--CoA ligase [K01897; EC 6.2.1.3]
- MSWAN_0538: NAD(+) diphosphatase [K03426; EC 3.6.1.22]
- MSWAN_1427: mevalonate kinase [K00869; EC 2.7.1.36]
- MSWAN_1232: Manganese/iron superoxide dismutase [K04564; EC 1.15.1.1]
